Organism: Lonicera japonica
Source: MapMan bin assignment (PLAZA 5.0)

Regulatory protein (1):
Lj7A713T53

MapMan bin: RNA biosynthesis > RNA polymerase II-dependent transcription > upstream transcription pausing
Identifier: 15.3.7
Parent bin: RNA biosynthesis > RNA polymerase II-dependent transcription
Child terms with annotated genes: RNA biosynthesis > RNA polymerase II-dependent transcription > upstream transcription pausing > regulatory protein (BDR) (1)
